Pathway: Xylene degradation - Rhodococcus aetherivorans
KEGG pathway rav00622
Organism: Rhodococcus aetherivorans (Prokaryotes > Bacteria > Actinomycetota > Rhodococcus)
Derived from the reference map by orthology, which does not show that the pathway is active here.
Class: Metabolism > Xenobiotics biodegradation and metabolism

Catechol meta-cleavage, catechol => acetyl-CoA / 4-methylcatechol => propanoyl-CoA (module M00569, complete in this genome):
1) Catechol => 2-Hydroxymuconate semialdehyde. Catechol + Oxygen <=> 2-Hydroxymuconate semialdehyde (R00816, EC 1.13.11.2). Catalysed by catechol 2,3-dioxygenase: AAT18_00625.
2) 2-Hydroxymuconate semialdehyde => 2-Hydroxymuconate. 2-Hydroxymuconate semialdehyde + NAD+ + H2O <=> 2-Hydroxymuconate + NADH + H+ (R02762, EC 1.2.1.85). Catalysed by aminomuconate-semialdehyde/2-hydroxymuconate-6-semialdehyde dehydrogenase: AAT18_08160.
3) 2-Hydroxymuconate <=> gamma-Oxalocrotonate (R03966, EC 5.3.2.6). Catalysed by 4-oxalocrotonate tautomerase: AAT18_14925.
4) gamma-Oxalocrotonate => 2-Hydroxy-2,4-pentadienoate. gamma-Oxalocrotonate <=> 2-Hydroxy-2,4-pentadienoate + CO2 (R02602, EC 4.1.1.77). Catalysed by 2-oxo-3-hexenedioate decarboxylase: AAT18_08105.
- Alternative to steps 2-4: 2-Hydroxymuconate semialdehyde => 2-Hydroxy-2,4-pentadienoate. 2-Hydroxy-2,4-pentadienoate + Formate <=> 2-Hydroxymuconate semialdehyde + H2O (R02604, EC 3.7.1.9). Catalysed by 2-hydroxymuconate-semialdehyde hydrolase: AAT18_00600.
5) 2-Hydroxy-2,4-pentadienoate => 4-Hydroxy-2-oxopentanoate. 2-Hydroxy-2,4-pentadienoate + H2O <=> 4-Hydroxy-2-oxopentanoate (R02601, EC 4.2.1.80). Catalysed by 2-keto-4-pentenoate hydratase: AAT18_03890, AAT18_08100, AAT18_09210, AAT18_09395, AAT18_22080.
6) 4-Hydroxy-2-oxopentanoate => Pyruvate + Acetaldehyde. Acetaldehyde + Pyruvate <=> 4-Hydroxy-2-oxopentanoate (R00750, EC 4.1.3.39). Catalysed by 4-hydroxy 2-oxovalerate aldolase: AAT18_03900, AAT18_08165, AAT18_09385, AAT18_22070.
7) Acetaldehyde <=> Acetyl-CoA. Acetaldehyde + CoA + NAD+ <=> Acetyl-CoA + NADH + H+ (R00228, EC 1.2.1.10). Catalysed by acetaldehyde dehydrogenase: AAT18_03895, AAT18_08170, AAT18_09390, AAT18_22075.
8) New starting compound: 4-Methylcatechol => 2-Hydroxy-5-methyl-cis,cis-muconic semialdehyde. 4-Methylcatechol + Oxygen <=> 2-Hydroxy-5-methyl-cis,cis-muconic semialdehyde (R05295, EC 1.13.11.2). Catalysed by catechol 2,3-dioxygenase: AAT18_00625.
9) 2-Hydroxy-5-methyl-cis,cis-muconic semialdehyde => 2-Hydroxy-5-methyl-cis,cis-muconate. 2-Hydroxy-5-methyl-cis,cis-muconic semialdehyde + NAD+ + H2O <=> 2-Hydroxy-5-methyl-cis,cis-muconate + NADH + H+ (R05353, EC 1.2.1.85). Catalysed by aminomuconate-semialdehyde/2-hydroxymuconate-6-semialdehyde dehydrogenase: AAT18_08160.
10) 2-Hydroxy-5-methyl-cis,cis-muconate <=> 2-Oxo-5-methyl-cis-muconate (R05389, EC 5.3.2.6). Catalysed by 4-oxalocrotonate tautomerase: AAT18_14925.
11) 2-Oxo-5-methyl-cis-muconate => 2-Hydroxy-cis-hex-2,4-dienoate. 2-Oxo-5-methyl-cis-muconate <=> 2-Hydroxy-cis-hex-2,4-dienoate + CO2 (R05374, EC 4.1.1.77). Catalysed by 2-oxo-3-hexenedioate decarboxylase: AAT18_08105.
- Alternative to steps 9-11: 2-Hydroxy-5-methyl-cis,cis-muconic semialdehyde => 2-Hydroxy-cis-hex-2,4-dienoate. 2-Hydroxy-5-methyl-cis,cis-muconic semialdehyde + H2O <=> Formate + 2-Hydroxy-cis-hex-2,4-dienoate (R05865, EC 3.7.1.9). Catalysed by 2-hydroxymuconate-semialdehyde hydrolase: AAT18_00600.
12) 2-Hydroxy-cis-hex-2,4-dienoate => 4-Hydroxy-2-oxohexanoic acid. Reaction R05864. No gene is listed for this step.
13) 4-Hydroxy-2-oxohexanoic acid => Pyruvate + Propanal. Reaction R05298. No gene is listed for this step.
14) Propanal <=> Propanoyl-CoA. Reaction R09097. No gene is listed for this step.

Benzoate degradation, benzoate => catechol / methylbenzoate => methylcatechol (module M00551, complete in this genome):
1) Benzoate => (1R,6S)-1,6-Dihydroxycyclohexa-2,4-diene-1-carboxylate. Benzoate + NADH + H+ + Oxygen <=> (1R,6S)-1,6-Dihydroxycyclohexa-2,4-diene-1-carboxylate + NAD+ (R05621, EC 1.14.12.10). Catalysed by benzoate/toluate 1,2-dioxygenase subunit alpha: AAT18_24435; benzoate/toluate 1,2-dioxygenase subunit beta: AAT18_24440; benzoate/toluate 1,2-dioxygenase reductase component: AAT18_24445.
2) (1R,6S)-1,6-Dihydroxycyclohexa-2,4-diene-1-carboxylate => Catechol. (1R,6S)-1,6-Dihydroxycyclohexa-2,4-diene-1-carboxylate + NAD+ <=> Catechol + NADH + CO2 + H+ (R00813, EC 1.3.1.25). Catalysed by dihydroxycyclohexadiene carboxylate dehydrogenase: benD (AAT18_24450).
3) New starting compound: Toluate => cis-1,2-Dihydroxy-4-methylcyclohexa-3,5-diene-1-carboxylate. Toluate + Oxygen + NADH + H+ <=> cis-1,2-Dihydroxy-4-methylcyclohexa-3,5-diene-1-carboxylate + NAD+ (R05290, EC 1.14.12.-). Catalysed by benzoate/toluate 1,2-dioxygenase subunit alpha: AAT18_24435; benzoate/toluate 1,2-dioxygenase subunit beta: AAT18_24440; benzoate/toluate 1,2-dioxygenase reductase component: AAT18_24445.
4) cis-1,2-Dihydroxy-4-methylcyclohexa-3,5-diene-1-carboxylate => 4-Methylcatechol. cis-1,2-Dihydroxy-4-methylcyclohexa-3,5-diene-1-carboxylate + NAD+ <=> 4-Methylcatechol + CO2 + NADH + H+ (R05292, EC 1.3.1.67). Catalysed by dihydroxycyclohexadiene carboxylate dehydrogenase: benD.
5) New starting compound: o-Toluate => 1,2-Dihydroxy-6-methylcyclohexa-3,5-dienecarboxylate. o-Toluate + Oxygen + NADH + H+ <=> 1,2-Dihydroxy-6-methylcyclohexa-3,5-dienecarboxylate + NAD+ (R05428, EC 1.14.12.-). Catalysed by benzoate/toluate 1,2-dioxygenase subunit alpha: AAT18_24435; benzoate/toluate 1,2-dioxygenase subunit beta: AAT18_24440; benzoate/toluate 1,2-dioxygenase reductase component: AAT18_24445.
6) 1,2-Dihydroxy-6-methylcyclohexa-3,5-dienecarboxylate => 2,3-Dihydroxytoluene. 1,2-Dihydroxy-6-methylcyclohexa-3,5-dienecarboxylate + NAD+ <=> 2,3-Dihydroxytoluene + NADH + CO2 + H+ (R05314, EC 1.3.1.68). Catalysed by dihydroxycyclohexadiene carboxylate dehydrogenase: benD.
7) New starting compound: m-Methylbenzoate => 1,6-Dihydroxy-5-methylcyclohexa-2,4-dienecarboxylate. m-Methylbenzoate + NADH + Oxygen + H+ <=> 1,6-Dihydroxy-5-methylcyclohexa-2,4-dienecarboxylate + NAD+ (R05665, EC 1.14.12.-). Catalysed by benzoate/toluate 1,2-dioxygenase subunit alpha: AAT18_24435; benzoate/toluate 1,2-dioxygenase subunit beta: AAT18_24440; benzoate/toluate 1,2-dioxygenase reductase component: AAT18_24445.
8) 1,6-Dihydroxy-5-methylcyclohexa-2,4-dienecarboxylate => 2,3-Dihydroxytoluene. 1,6-Dihydroxy-5-methylcyclohexa-2,4-dienecarboxylate + NAD+ <=> 2,3-Dihydroxytoluene + CO2 + NADH + H+ (R05309, EC 1.3.1.-). Catalysed by dihydroxycyclohexadiene carboxylate dehydrogenase: benD.

Xylene degradation, xylene => methylbenzoate (module M00537, partly present):
1) p-Xylene => 4-Methylbenzyl alcohol. Reaction R05288. No gene is listed for this step.
2) 4-Methylbenzyl alcohol => p-Tolualdehyde. 4-Methylbenzyl alcohol + NAD+ <=> p-Tolualdehyde + NADH + H+ (R05282, EC 1.1.1.90). Catalysed by aryl-alcohol dehydrogenase: AAT18_02520.
3) p-Tolualdehyde => Toluate. p-Tolualdehyde + NADP+ + H2O <=> Toluate + NADPH + H+ (R05289, EC 1.2.1.28). Catalysed by benzaldehyde dehydrogenase (NAD): AAT18_08940.
4) New starting compound: o-Xylene => 2-Methylbenzyl alcohol. Reaction R05442. No gene is listed for this step.
5) 2-Methylbenzyl alcohol => 2-Methylbenzaldehyde. 2-Methylbenzyl alcohol + NAD+ <=> 2-Methylbenzaldehyde + NADH + H+ (R05348, EC 1.1.1.90). Catalysed by aryl-alcohol dehydrogenase: AAT18_02520.
6) 2-Methylbenzaldehyde => o-Toluate. 2-Methylbenzaldehyde + NADP+ + H2O <=> o-Toluate + NADPH + H+ (R05663, EC 1.2.1.28). Catalysed by benzaldehyde dehydrogenase (NAD): AAT18_08940.
7) New starting compound: m-Xylene => 3-Methylbenzyl alcohol. Reaction R05443. No gene is listed for this step.
8) 3-Methylbenzyl alcohol => 3-Methylbenzaldehyde. 3-Methylbenzyl alcohol + NAD+ <=> 3-Methylbenzaldehyde + NADH + H+ (R05347, EC 1.1.1.90). Catalysed by aryl-alcohol dehydrogenase: AAT18_02520.
9) 3-Methylbenzaldehyde => m-Methylbenzoate. 3-Methylbenzaldehyde + NADP+ + H2O <=> m-Methylbenzoate + NADPH + H+ (R05664, EC 1.2.1.28). Catalysed by benzaldehyde dehydrogenase (NAD): AAT18_08940.

Further reactions:
- Toluate => cis-1,2-Dihydroxy-4-methylcyclohexa-3,5-diene-1-carboxylate. Toluate + Oxygen + NADPH + H+ <=> cis-1,2-Dihydroxy-4-methylcyclohexa-3,5-diene-1-carboxylate + NADP+ (R05291, EC 1.14.12.-). Catalysed by benzoate/toluate 1,2-dioxygenase subunit alpha: AAT18_24435; benzoate/toluate 1,2-dioxygenase subunit beta: AAT18_24440; benzoate/toluate 1,2-dioxygenase reductase component: AAT18_24445.
- cis-1,2-Dihydroxy-4-methylcyclohexa-3,5-diene-1-carboxylate => 4-Methylcatechol. cis-1,2-Dihydroxy-4-methylcyclohexa-3,5-diene-1-carboxylate + NADP+ <=> 4-Methylcatechol + CO2 + NADPH + H+ (R05293, EC 1.3.1.67). Catalysed by dihydroxycyclohexadiene carboxylate dehydrogenase: benD.
- 2,3-Dihydroxytoluene => 2-Hydroxy-6-keto-2,4-heptadienoate. 2,3-Dihydroxytoluene + Oxygen <=> 2-Hydroxy-6-keto-2,4-heptadienoate (R04089, EC 1.13.11.2). Catalysed by catechol 2,3-dioxygenase: AAT18_00625.

Modules complete in this genome:
- Benzoate degradation, benzoate => catechol / methylbenzoate => methylcatechol (M00551)
- Catechol meta-cleavage, catechol => acetyl-CoA / 4-methylcatechol => propanoyl-CoA (M00569)
